Pentose phosphate pathway in Roseburia intestinalis ERR2221171
Subsystem of AGORA2 Roseburia intestinalis ERR2221171, a genome-scale metabolic model of Roseburia intestinalis ERR2221171, version 2.01. It holds 16 reactions and 18 genes.

- 2-Dehydro-3-deoxy-D-gluconate 6-phosphate → Glyceraldehyde 3-phosphate + Pyruvate in the cytosol. 2-dehydro-3-deoxy-phosphogluconate aldolase (EC 4.1.2.14), no gene assigned.
- Glyceraldehyde 3-phosphate + Sedoheptulose 7-phosphate ⇌ D-Erythrose 4-phosphate + D-Fructose 6-phosphate in the cytosol. Transaldolase (EC 2.2.1.2), encoded by ERR2221171.contigs.RAST.CDS.261.
- Sedoheptulose 1,7-bisphosphate ⇌ Dihydroxyacetone phosphate + D-Erythrose 4-phosphate in the cytosol. Sedoheptulose 1,7-bisphosphate D-glyceraldehyde-3-phosphate-lyase (EC 4.1.2.13), encoded by ERR2221171.contigs.RAST.CDS.4148.
- D-Erythrose 4-phosphate + D-xylulose 5-phosphate(2-) ⇌ D-Fructose 6-phosphate + Glyceraldehyde 3-phosphate in the cytosol. Transketolase (EC 2.2.1.1), encoded by (ERR2221171.contigs.RAST.CDS.55 or ERR2221171.contigs.RAST.CDS.263) or (ERR2221171.contigs.RAST.CDS.262 or ERR2221171.contigs.RAST.CDS.56).
- alpha-D-Ribose 5-phosphate + D-xylulose 5-phosphate(2-) ⇌ Glyceraldehyde 3-phosphate + Sedoheptulose 7-phosphate in the cytosol. Transketolase (EC 2.2.1.1), encoded by (ERR2221171.contigs.RAST.CDS.55 or ERR2221171.contigs.RAST.CDS.263) or (ERR2221171.contigs.RAST.CDS.262 or ERR2221171.contigs.RAST.CDS.56).
- ATP + Sedoheptulose 7-phosphate → ADP + H+ + Sedoheptulose 1,7-bisphosphate in the cytosol. ATPSedoheptulose 7-phosphate 1-phosphotransferase (EC 2.7.1.11), encoded by ERR2221171.contigs.RAST.CDS.3888 or ERR2221171.contigs.RAST.CDS.2015 or ERR2221171.contigs.RAST.CDS.4006.
- 6-phospho-D-glucono-1,5-lactone + H2O → 6-Phospho-D-gluconate + H+ in the cytosol. 6-Phosphogluconolactonase (EC 3.1.1.31), encoded by ERR2221171.contigs.RAST.CDS.541.
- alpha-D-Ribose 1-phosphate ⇌ alpha-D-Ribose 5-phosphate in the cytosol. Phosphopentomutase (EC 5.4.2.-, 5.4.2.2, 5.4.2.7), encoded by ERR2221171.contigs.RAST.CDS.1769.
- ATP + alpha-D-Ribose 5-phosphate ⇌ AMP + H+ + 5-Phospho-alpha-D-ribose 1-diphosphate in the cytosol. Phosphoribosylpyrophosphate Synthetase (EC 2.7.6.1), encoded by ERR2221171.contigs.RAST.CDS.1698 or ERR2221171.contigs.RAST.CDS.3006.
- alpha-D-Ribose 5-phosphate ⇌ D-ribulose 5-phosphate(2-) in the cytosol. Ribose-5-Phosphate Isomerase (EC 5.3.1.6), encoded by ERR2221171.contigs.RAST.CDS.3219.
- D-ribulose 5-phosphate(2-) ⇌ D-xylulose 5-phosphate(2-) in the cytosol. Ribulose 5-Phosphate 3-Epimerase (EC 5.1.3.1), encoded by ERR2221171.contigs.RAST.CDS.3211.
- phosphate + D-xylulose 5-phosphate(2-) → Acetyl phosphate + Glyceraldehyde 3-phosphate + H2O in the cytosol. D-Xylulose 5-phosphate D-glyceraldehyde-3-phosphate-lyase (EC 4.1.2.22), encoded by ERR2221171.contigs.RAST.CDS.4059.
- ATP + D-ribulose → ADP + H+ + D-ribulose 5-phosphate(2-) in the cytosol. D-Ribulokinase (EC 2.7.1.47), encoded by ERR2221171.contigs.RAST.CDS.259.
- ATP + L-Ribulose → ADP + H+ + L-Ribulose 5-phosphate in the cytosol. L-ribulokinase (L-ribulose) (EC 2.7.1.16), encoded by ERR2221171.contigs.RAST.CDS.259.
- ATP + D-xylulose → ADP + H+ + D-xylulose 5-phosphate(2-) in the cytosol. Xylulokinase (EC 2.7.1.17), encoded by ERR2221171.contigs.RAST.CDS.811.
- 2-Deoxy-D-ribose 1-phosphate ⇌ 2-deoxy-D-ribose 5-phosphate(2-) in the cytosol. 2-Deoxy-D-Ribose 1-Phosphate 1, 5-Phosphomutase Ec:5.4.2.7, encoded by ERR2221171.contigs.RAST.CDS.1769.

Genes: ERR2221171.contigs.RAST.CDS.4148, ERR2221171.contigs.RAST.CDS.3888, ERR2221171.contigs.RAST.CDS.2015, ERR2221171.contigs.RAST.CDS.4006, ERR2221171.contigs.RAST.CDS.541, ERR2221171.contigs.RAST.CDS.1769, ERR2221171.contigs.RAST.CDS.1698, ERR2221171.contigs.RAST.CDS.3006, ERR2221171.contigs.RAST.CDS.259, ERR2221171.contigs.RAST.CDS.3211, ERR2221171.contigs.RAST.CDS.3219, ERR2221171.contigs.RAST.CDS.261, ERR2221171.contigs.RAST.CDS.55, ERR2221171.contigs.RAST.CDS.263, ERR2221171.contigs.RAST.CDS.262, ERR2221171.contigs.RAST.CDS.56, ERR2221171.contigs.RAST.CDS.4059, ERR2221171.contigs.RAST.CDS.811